Organism: Triticum aestivum
Source: MapMan bin assignment (PLAZA 5.0)

Superoxide dismutase activities (20):
- LOC101290631 (superoxide dismutase [Fe] 2, chloroplastic)
- LOC123046255 (copper chaperone for superoxide dismutase, chloroplastic)
- LOC123047259 (superoxide dismutase [Mn] 3.1, mitochondrial)
- LOC123051671 (superoxide dismutase [Cu-Zn] 4A)
- LOC123054125 (copper chaperone for superoxide dismutase, chloroplastic)
- LOC123085154 (superoxide dismutase [Cu-Zn] 2)
- LOC123088002 (superoxide dismutase [Fe] 2, chloroplastic)
- LOC123088269 (superoxide dismutase [Fe] 1, chloroplastic-like)
- LOC123092949 (superoxide dismutase [Cu-Zn] 2)
- LOC123098219 (superoxide dismutase [Cu-Zn] 2)
- LOC123148514 (superoxide dismutase [Fe] 2, chloroplastic)
- LOC123151939 (superoxide dismutase [Fe] 1, chloroplastic)
- LOC123154930 (superoxide dismutase [Cu-Zn], chloroplastic)
- LOC123167878 (superoxide dismutase [Fe] 1, chloroplastic-like)
- LOC123169213 (superoxide dismutase [Cu-Zn], chloroplastic)
- LOC123187593 (superoxide dismutase [Cu-Zn] 4A)
- LOC123190020 (copper chaperone for superoxide dismutase, chloroplastic)
- LOC543248 (superoxide dismutase [Cu-Zn], chloroplastic)
- LOC543249 (superoxide dismutase [Mn] 3.1, mitochondrial)
- LOC543471 (superoxide dismutase [Mn], mitochondrial)

Catalase (9):
- LOC123153903 (catalase isozyme 1-like)
- LOC123098877 (catalase-1-like)
- LOC123135609 (catalase isozyme 2)
- LOC542902 (catalase isozyme 1)
- LOC123105808 (catalase-1-like)
- CAT1 (catalase-1-like)
- LOC123131745 (catalase isozyme 2)
- LOC100682478 (catalase isozyme 2)
- LOC123161507 (catalase isozyme 1)

Glutathione peroxidase (14):
TraesCS6D03G0559900, LOC123085882, LOC123097394, TraesCS6B03G0805800, LOC123191121, LOC123160997, LOC123055295, TraesCS6A03G0669900, LOC123151337, LOC123167327, LOC123091950, LOC123047500, LOC542974, LOC123046367

MapMan bin: Redox homeostasis > enzymatic reactive oxygen scavenging
Identifier: 10.2
Parent bin: Redox homeostasis
Child terms with annotated genes: Redox homeostasis > enzymatic reactive oxygen scavenging > superoxide dismutase activities (20); Redox homeostasis > enzymatic reactive oxygen scavenging > catalase (9); Redox homeostasis > enzymatic reactive oxygen scavenging > glutathione peroxidase (14)
